# Biosynthesis of unsaturated fatty acids - Brevibacterium spongiae
KEGG pathway bspo01040
Organism: Brevibacterium spongiae (Prokaryotes > Bacteria > Actinomycetota > Brevibacterium)
Derived from the reference map by orthology, which does not show that the pathway is active here.
Class: Metabolism > Lipid metabolism

## Reactions
  (6Z,9Z,12Z,15Z,18Z,21Z)-Tetracosahexaenoyl-CoA => (2E,6Z,9Z,12Z,15Z,18Z,21Z)-Tetracosaheptaenoyl-CoA. (6Z,9Z,12Z,15Z,18Z,21Z)-Tetracosahexaenoyl-CoA + Oxygen <=> (2E,6Z,9Z,12Z,15Z,18Z,21Z)-Tetracosaheptaenoyl-CoA + Hydrogen peroxide (R07934, EC 1.3.3.6). Catalysed by acyl-CoA oxidase: L1F31_09660.
  (6Z,9Z,12Z,15Z,18Z)-Tetracosapentaenoyl-CoA => (2E,6Z,9Z,12Z,15Z,18Z)-Tetracosahexaenoyl-CoA. (6Z,9Z,12Z,15Z,18Z)-Tetracosapentaenoyl-CoA + Oxygen <=> (2E,6Z,9Z,12Z,15Z,18Z)-Tetracosahexaenoyl-CoA + Hydrogen peroxide (R07950, EC 1.3.3.6). Catalysed by acyl-CoA oxidase: L1F31_09660.
  Palmitoyl-CoA => Hexadecanoic acid. Palmitoyl-CoA + H2O <=> CoA + Hexadecanoic acid (R01274, EC 3.1.2.20). Catalysed by acyl-CoA thioesterase II: L1F31_08450.

## Compounds on the reference map, across all species
Palmitoyl-CoA; Arachidonate; Hexadecanoic acid; Stearoyl-CoA; Oleoyl-CoA; (9Z)-Octadecenoic acid; Oleoyl-[acyl-carrier protein]; Octadecanoic acid; Linoleate; Eicosanoyl-CoA; Linoleoyl-CoA; Arachidonyl-CoA; gamma-Linolenoyl-CoA; Dihomo-gamma-linolenate; 8,11,14-Eicosatrienoyl-CoA; Octadecanoyl-[acyl-carrier protein]; Hexadecanoyl-[acp]; Icosanoic acid; (6Z,9Z,12Z)-Octadecatrienoic acid; (9Z,12Z,15Z)-Octadecatrienoic acid; (5Z,8Z,11Z,14Z,17Z)-Icosapentaenoic acid; (4Z,7Z,10Z,13Z,16Z,19Z)-Docosahexaenoic acid; Docosanoic acid; Erucic acid; Tetracosanoic acid; (15Z)-Tetracosenoic acid; Linoleoyl-[acyl-carrier protein]; alpha-Linolenoyl-ACP; (9Z,12Z,15Z)-Octadecatrienoyl-CoA; (6Z,9Z,12Z,15Z)-Octadecatetraenoyl-CoA; (8Z,11Z,14Z,17Z)-Icosatetraenoyl-CoA; (5Z,8Z,11Z,14Z,17Z)-Icosapentaenoyl-CoA; (7Z,10Z,13Z,16Z,19Z)-Docosapentaenoyl-CoA; (9Z,12Z,15Z,18Z,21Z)-Tetracosapentaenoyl-CoA; (6Z,9Z,12Z,15Z,18Z,21Z)-Tetracosahexaenoyl-CoA; (4Z,7Z,10Z,13Z,16Z,19Z)-Docosahexaenoyl-CoA; (7Z,10Z,13Z,16Z)-Docosatetraenoyl-CoA; (9Z,12Z,15Z,18Z)-Tetracosatetraenoyl-CoA; (6Z,9Z,12Z,15Z,18Z)-Tetracosapentaenoyl-CoA; (4Z,7Z,10Z,13Z,16Z)-Docosapentaenoyl-CoA; (11Z,14Z,17Z)-Icosatrienoyl-CoA; (11Z,14Z)-Icosadienoyl-CoA; (7Z,10Z,13Z,16Z,19Z)-Docosapentaenoic acid; Icosatrienoic acid; Icosadienoic acid; Icosenoic acid; Adrenic acid; Docosanoyl-CoA; Tetracosanoyl-CoA; Icosenoyl-CoA; Docosenoyl-CoA; Tetracosenoyl-CoA; (13Z,16Z)-Docosadienoic acid; (13Z,16Z)-Docosadienoyl-CoA; Ximenoyl-CoA; Palmitoleoyl-CoA; Cerotoyl-CoA; Montanoyl-CoA; (6Z,9Z)-Octadecadienoyl-CoA; (8Z,11Z)-Icosadienoyl-CoA; (5Z,8Z,11Z)-Icosatrienoyl-CoA; (7Z,10Z,13Z)-Docosatrienoyl-CoA; Sapienoyl-CoA; cis-Vaccenoyl-CoA; Paullinoyl-CoA; (11Z,14Z,17Z,20Z,23Z)-Hexacosapentaenoyl-CoA; (13Z,16Z,19Z,22Z,25Z)-Octacosapentaenoyl-CoA; (8Z,11Z,14Z,17Z,20Z,23Z)-Hexacosahexaenoyl-CoA; (10Z,13Z,16Z,19Z,22Z,25Z)-Octacosahexaenoyl-CoA; (11Z,14Z,17Z,20Z)-Hexacosatetraenoyl-CoA; (13Z,16Z,19Z,22Z)-Octacosatetraenoyl-CoA; (8Z,11Z,14Z,17Z,20Z)-Hexacosapentaenoyl-CoA; (10Z,13Z,16Z,19Z,22Z)-Octacosapentaenoyl-CoA; (6Z,9Z)-Hexadecadienoyl-CoA
